# Protein modification > phosphorylation > TKL protein kinase superfamily > protein kinase (LysM)

Organism: Manihot esculenta
Source: MapMan bin assignment (MapMan store resource 540)

Genes assigned to this bin (20):
LOC110602378, LOC110604637, LOC110604785, LOC110607101, LOC110610525, LOC110612829, LOC110612980, LOC110618312, LOC110619346, LOC110623901, LOC110626013, LOC110627174, LOC110627851, LOC110628744, LOC110629128, LOC110629898, LOC110629899, LOC110629900, LOC110630082, LOC110630275

Identifier: 18.4.1.21
Parent bin: Protein modification > phosphorylation > TKL protein kinase superfamily
